Glycerophospholipid metabolism - Bacillus cabrialesii
KEGG pathway bcab00564
Organism: Bacillus cabrialesii (Prokaryotes > Bacteria > Bacilli > Bacillus)
Projected from a reference pathway through KEGG orthologs, so not all of it need apply to this organism.
Class: Metabolism > Lipid metabolism

Phosphatidylethanolamine (PE) biosynthesis, PA => PS => PE (module M00093, complete in this genome)
Step 1: Phosphatidate => CDP-diacylglycerol. CTP + Phosphatidate <=> Diphosphate + CDP-diacylglycerol (R01799, EC 2.7.7.41). Catalysed by phosphatidate cytidylyltransferase: cdsA (EFK13_09100).
Step 2: CDP-diacylglycerol => Phosphatidylserine. CDP-diacylglycerol + L-Serine <=> CMP + Phosphatidylserine (R01800, EC 2.7.8.8). Catalysed by CDP-diacylglycerol---serine O-phosphatidyltransferase: pssA (EFK13_01515), pssA (EFK13_13135).
Step 3: Phosphatidylserine => Phosphatidylethanolamine. Phosphatidylserine <=> Phosphatidylethanolamine + CO2 (R02055, EC 4.1.1.65). Catalysed by phosphatidylserine decarboxylase: EFK13_01525.

Further reactions
1,2-Diacyl-sn-glycerol => Phosphatidate. ATP + 1,2-Diacyl-sn-glycerol <=> ADP + Phosphatidate (R02240, EC 2.7.1.107). Catalysed by diacylglycerol kinase (ATP): EFK13_03905.
sn-Glycero-3-phosphocholine => sn-Glycerol 3-phosphate + Choline. sn-Glycero-3-phosphocholine + H2O <=> Choline + sn-Glycerol 3-phosphate (R01030, EC 3.1.4.46). Catalysed by glycerophosphoryl diester phosphodiesterase: EFK13_01420, EFK13_05465, EFK13_12285.
sn-Glycerol 3-phosphate <=> Glycerone phosphate. sn-Glycerol 3-phosphate + NAD+ <=> Glycerone phosphate + NADH + H+ (R00842, EC 1.1.1.94). Catalysed by glycerol-3-phosphate dehydrogenase (NAD(P)+): gpsA (EFK13_11575).
1-Acyl-sn-glycerol 3-phosphate => Phosphatidate. Phosphatidate + CoA <=> 1-Acyl-sn-glycerol 3-phosphate + Acyl-CoA (R02241, EC 2.3.1.51). Catalysed by 1-acyl-sn-glycerol-3-phosphate acyltransferase: EFK13_05420.
Glycerone phosphate => sn-Glycerol 1-phosphate. sn-Glycerol 1-phosphate + NAD+ <=> Glycerone phosphate + NADH + H+ (R05679, EC 1.1.1.261). Catalysed by glycerol-1-phosphate dehydrogenase [NAD(P)+]: egsA (EFK13_14635).
sn-Glycerol 1-phosphate => Heptaprenylglyceryl phosphate. sn-Glycerol 1-phosphate + all-trans-Heptaprenyl diphosphate <=> Heptaprenylglyceryl phosphate + Diphosphate (R12699, EC 2.5.1.-). Catalysed by heptaprenylglyceryl phosphate synthase: EFK13_03845.
Heptaprenylglycerol => Diacetylheptaprenylglycerol. Heptaprenylglycerol + 2 Acetyl-CoA <=> Diacetylheptaprenylglycerol + 2 CoA (R12701, EC 2.3.1.-). Catalysed by heptaprenylglycerol acetyltransferase: hprF (EFK13_17960).
Glycerone phosphate => sn-Glycerol 1-phosphate. sn-Glycerol 1-phosphate + NADP+ <=> Glycerone phosphate + NADPH + H+ (R05680, EC 1.1.1.261). Catalysed by glycerol-1-phosphate dehydrogenase [NAD(P)+]: egsA.
sn-Glycerol 3-phosphate <=> Glycerone phosphate. sn-Glycerol 3-phosphate + NADP+ <=> Glycerone phosphate + NADPH + H+ (R00844, EC 1.1.1.94). Catalysed by glycerol-3-phosphate dehydrogenase (NAD(P)+): gpsA.
sn-Glycerol 3-phosphate <=> Glycerone phosphate. sn-Glycerol 3-phosphate + FAD <=> Glycerone phosphate + FADH2 (R00848, EC 1.1.5.3). Catalysed by glycerol-3-phosphate dehydrogenase: glpD (EFK13_05295).
sn-Glycerol 3-phosphate => CDP-glycerol. CTP + sn-Glycerol 3-phosphate <=> Diphosphate + CDP-glycerol (R00856, EC 2.7.7.39). Catalysed by glycerol-3-phosphate cytidylyltransferase: tagD (EFK13_18395).
sn-Glycerol 3-phosphate => 1-Acyl-sn-glycerol 3-phosphate. Acyl phosphate + sn-Glycerol 3-phosphate <=> 1-Acyl-sn-glycerol 3-phosphate + Orthophosphate (R12241, EC 2.3.1.275). Catalysed by acyl phosphate:glycerol-3-phosphate acyltransferase: plsY (EFK13_09975).
sn-Glycero-3-phosphoethanolamine => Ethanolamine + sn-Glycerol 3-phosphate. sn-Glycero-3-phosphoethanolamine + H2O <=> Ethanolamine + sn-Glycerol 3-phosphate (R01470, EC 3.1.4.46). Catalysed by glycerophosphoryl diester phosphodiesterase: EFK13_01420, EFK13_05465, EFK13_12285.
CDP-diacylglycerol => Phosphatidylglycerophosphate. CDP-diacylglycerol + sn-Glycerol 3-phosphate <=> CMP + Phosphatidylglycerophosphate (R01801, EC 2.7.8.5). Catalysed by CDP-diacylglycerol---glycerol-3-phosphate 3-phosphatidyltransferase: pgsA (EFK13_09280).
Phosphatidylglycerophosphate => Phosphatidylglycerol. Phosphatidylglycerophosphate + H2O <=> Phosphatidylglycerol + Orthophosphate (R02029, EC 3.1.3.27). Catalysed by phosphatidylglycerophosphatase: EFK13_13065.
Phosphatidylglycerol => Cardiolipin. 2 Phosphatidylglycerol <=> Cardiolipin + Glycerol (R07390, EC 2.7.8.-). Catalysed by cardiolipin synthase A/B: cls (EFK13_18805), cls (EFK13_19140), cls (EFK13_19165).

Other genes on the map
ytpA (EFK13_15510): phospholipase YtpA [K01048; EC 3.1.1.5]

Modules complete in this genome
Phosphatidylethanolamine (PE) biosynthesis, PA => PS => PE (M00093)
